Purine salvage in Xylella fastidiosa 9a5c

Genome GCF_000006725.1 (Gammaproteobacteria); 1 of 5 orthologous groups present.

- HptA, Hypoxanthine-guanine phosphoribosyltransferase (COG0634; EC 2.4.2.8): XF_RS10210 (WP_031336394.1, 184 aa)
  IMP + diphosphate = hypoxanthine + 5-phospho-alpha-D-ribose 1-diphosphate
Not found in this genome: DeoD (COG0813), XapA (COG0005), Apt (COG0503), Hpt1 (COG2236)
